Organism: Spirodela polyrhiza
Source: MapMan bin assignment (PLAZA 5.0)

Genes assigned to this bin (1):
- Spipo5G0018300

MapMan bin: Chromatin organisation > nucleosome remodeling > SWI/SNF chromatin remodeling complexes > BAF-type modules > component BCL7B
Identifier: 12.4.1.2.3
Parent bin: Chromatin organisation > nucleosome remodeling > SWI/SNF chromatin remodeling complexes > BAF-type modules
